Ascorbate biosynthesis

Organism: Selaginella moellendorffii
Source: Plant Reactome R-SMO-1119410; GO: L-ascorbic acid biosynthetic process (GO:0019853)

Inferred computationally, by protein orthology, from the curated rice pathway; names of forms and residue numbers follow that pathway's proteins.

Parent pathway: Cofactor biosyntheses

Steps in order:

1. Conversion of G6P to F6P
Outputs: Fru(6)P
Compartment: cytosol
Catalyst: glucose 6-phosphate isomerases, glucose-6-phosphate isomerase activity (EC 5.3.1.9)
Where:
  Fru(6)P = beta-D-fructofuranose 6-phosphate(2-)
  glucose 6-phosphate isomerases = any of pgi, Homologues of glucose-6-phosphate isomerase
  Homologues of glucose-6-phosphate isomerase = any of LOC9631749, LOC9653628
Followed by: step 2
Leads on, in another pathway, to: mannose-6-phosphate->fructose-6-phosphate (in Mannose degradation)

2. Conversion of F6P to M6P
Inputs: Fru(6)P
Outputs: Man6P
Compartment: cytosol
Catalyst: Homologues of mannose-6-phosphate isomerase, mannose-6-phosphate isomerase activity (EC 5.3.1.8)
Where:
  Man6P = D-mannopyranose 6-phosphate(2-)
  Homologues of mannose-6-phosphate isomerase = any of LOC9658111, LOC9629826
Follows, from another pathway: Mannokinase (in GDP-mannose metabolism)
Followed by: step 3

3. Conversion of M6P to M1P
Inputs: Man6P
Outputs: alpha-D-mannose 1-phosphate
Compartment: cytosol
Catalyst: Homologues of phosphomannomutase, phosphomannomutase activity (EC 5.4.2.8)
Where:
  Homologues of phosphomannomutase = any of LOC9632314, LOC9641762
Follows, from another pathway: Mannokinase (in GDP-mannose metabolism)
Followed by: step 4

4. Conversion of M1P to GDP-mannose
Inputs: alpha-D-mannose 1-phosphate + GTP
Outputs: GDP-Man + PPi
Compartment: cytosol
Catalyst: Homologues of mannose-1-phosphate guanyltransferase, mannose-1-phosphate guanylyltransferase (GTP) activity (EC 2.7.7.13)
Where:
  GDP-Man = GDP-alpha-D-mannose(2-)
  Homologues of mannose-1-phosphate guanyltransferase = any of LOC9659134, LOC9652516, LOC9658161, LOC9657716
Followed by: step 5

5. Conversion of GDP-mannose to GDP-galactose
Inputs: GDP-Man
Outputs: GDP-L-galactose
Compartment: cytosol
Catalyst: Homologues of GDP-D-mannose-3,5-epimerase, GDP-mannose 3,5-epimerase activity (EC 5.1.3.18)
Where:
  Homologues of GDP-D-mannose-3,5-epimerase = any of LOC9663260, LOC9663262, LOC9647830, LOC9658802, LOC9639782, LOC9637620, LOC9643205, LOC9638574, LOC9660376, LOC9658804

6. Conversion of G1P to L-Gal
Inputs: alpha-L-galactose-1-phosphate [cytosol] + H2O
Outputs: L-galactose [cytosol] + Pi [cytosol]
Catalyst: Homologues of IMP-1 [cytosol], L-galactose-1-phosphate phosphatase activity
Where:
  alpha-L-galactose-1-phosphate = beta-L-galactose 1-phosphate
  L-galactose = alpha-L-galactose
  Homologues of IMP-1 = any of LOC9653510, LOC9657675
Followed by: step 7

7. Conversion of L-Gal to L-galactono-1,4-lactone
Inputs: NAD+ + L-galactose
Outputs: NADH + H+ + L-galactono-1,4-lactone
Compartment: cytosol
Catalyst: Homologues of L-galactose dehydrogenase, L-galactose dehydrogenase activity (EC 1.1.1.316)
Where:
  Homologues of L-galactose dehydrogenase = any of LOC9649204, LOC9660141, LOC9649215, LOC9659771
Followed by: step 8

8. Formation of ascorbate from L-galactono-1,4-lactone
Inputs: 2 ferricytochrome c [mitochondrial inner membrane] + L-galactono-1,4-lactone [cytosol]
Outputs: 2 ferrocytochrome c [mitochondrial inner membrane] + 3 H+ [mitochondrial intermembrane space] + AscH- [cytosol]
Catalyst: Homologues of FAD-binding and arabino-lactone oxidase domains containing protein [mitochondrial inner membrane], galactonolactone dehydrogenase activity (EC 1.3.2.3)
Where:
  AscH- = L-ascorbate
  Homologues of FAD-binding and arabino-lactone oxidase domains containing protein = any of LOC9649337, LOC9637786

Genes (29): LOC9629826, LOC9631749, LOC9632314, LOC9637620, LOC9637786, LOC9638574, LOC9639782, LOC9641762, LOC9643205, LOC9647830, LOC9649204, LOC9649215, LOC9649337, LOC9652516, LOC9653510, LOC9653628, LOC9657675, LOC9657716, LOC9658111, LOC9658161, LOC9658802, LOC9658804, LOC9659134, LOC9659771, LOC9660141, LOC9660376, LOC9663260, LOC9663262, pgi